Chorismate biosynthesis in Martinezella multihospitum

Class: Metabolic intermediate biosynthesis. Proteins placed by automatic annotation (unreviewed entries).

Sub-pathway: chorismate from D-erythrose 4-phosphate and phosphoenolpyruvate
Step 1 of 7: 3-deoxy-7-phosphoheptulonate synthase (EC 2.5.1.54). Genes: GA0061103_2872 (A0A1C3UYH6)
  D-erythrose 4-phosphate + phosphoenolpyruvate + H2O = 7-phospho-2-dehydro-3-deoxy-D-arabino-heptonate + phosphate [RHEA:14717]
Step 2 of 7: 3-dehydroquinate synthase (EC 4.2.3.4). Genes: aroB (GA0061103_6919, A0A1C3X271)
  7-phospho-2-dehydro-3-deoxy-D-arabino-heptonate = 3-dehydroquinate + phosphate [RHEA:21968]
Step 3 of 7: 3-dehydroquinate dehydratase (EC 4.2.1.10). Genes: aroQ (GA0061103_3351, A0A1C3V736)
  3-dehydroquinate = 3-dehydroshikimate + H2O [RHEA:21096]
Step 4 of 7: shikimate dehydrogenase (NADP(+)) (EC 1.1.1.25). Genes: aroE (GA0061103_0283, A0A1C3X711)
  shikimate + NADP(+) = 3-dehydroshikimate + NADPH + H(+) [RHEA:17737]
Step 5 of 7: shikimate kinase (EC 2.7.1.71). Genes: aroK (GA0061103_6918, A0A1C3X265)
  shikimate + ATP = 3-phosphoshikimate + ADP + H(+) [RHEA:13121]
Step 6 of 7: 3-phosphoshikimate 1-carboxyvinyltransferase (EC 2.5.1.19). Genes: aroA (GA0061103_2742, A0A1C3UW65), aroA (GA0061103_0918, A0A1C3XEX1)
  3-phosphoshikimate + phosphoenolpyruvate = 5-O-(1-carboxyvinyl)-3-phosphoshikimate + phosphate [RHEA:21256]
Step 7 of 7: chorismate synthase (EC 4.2.3.5). Genes: aroC (GA0061103_2791, A0A1C3UXK3)
  5-O-(1-carboxyvinyl)-3-phosphoshikimate = chorismate + phosphate [RHEA:21020]
